Dihydropyrimidinase (Dihydropyrimidinase-related protein 2, DPYSL2, UniProt Q29RI7)

Organism: Bos taurus
Copies in the complex: 4

Function:
Plays a role in neuronal development and polarity, as well as in axon growth and guidance, neuronal growth cone collapse and cell migration. Necessary for signaling by class 3 semaphorins and subsequent remodeling of the cytoskeleton. May play a role in endocytosis (By similarity).

Reactions catalysed:
Dihydrouracil + Water <=> Ureidopropionic acid
Dihydrouracil + Water => Ureidopropionic acid
Dihydrothymine + Water => Ureidoisobutyric acid